beta-Lactam resistance - Tamlana sp. s12
KEGG pathway tay01501
Organism: Tamlana sp. s12 (Prokaryotes > Bacteria > Bacteroidota > Tamlana)
Projected from a reference pathway through KEGG orthologs, so not all of it need apply to this organism.
Class: Human Diseases > Drug resistance: antimicrobial

Interactions and regulation (reference wiring, genes placed by orthology):
  Key: -> activation, -| inhibition, => induced expression, =| repressed expression, --- binding, -+- dissociation, ..> indirect effect, -/- lost interaction, ... state change.
  beta-Lactam antibiotics -| JJL45_01065 [mrcA]/JJL45_03700 [mrcA]; mrdA; JJL45_15205 [ftsI]; the complex of JJL45_00365 [acrB]/JJL45_01605 [acrB] + JJL45_00370 [acrA]/JJL45_01610 [acrA] + JJL45_01725 [tolC] group (JJL45_01725 [tolC], JJL45_04065 [tolC], JJL45_15865 [tolC], JJL45_00360 [oprM], JJL45_01600 [oprM], JJL45_06225 [oprM])

Genes:
  JJL45_10060: serine hydrolase [K01207; EC 3.2.1.52]
  JJL45_00370: efflux RND transporter periplasmic adaptor subunit [K03585]
  JJL45_01610: efflux RND transporter periplasmic adaptor subunit [K03585]
  JJL45_00365: efflux RND transporter permease subunit [K18138]
  JJL45_01605: efflux RND transporter permease subunit [K18138]
  JJL45_00360: efflux transporter outer membrane subunit [K18139]
  JJL45_01600: TolC family protein [K18139]
  JJL45_06225: TolC family protein [K18139]
  JJL45_01725: TolC family protein [K12340]
  JJL45_04065: TolC family protein [K12340]
  JJL45_15865: TolC family protein [K12340]
  JJL45_01065: transglycosylase domain-containing protein [K05366; EC 2.4.99.28, 3.4.16.4]
  JJL45_03700: transglycosylase domain-containing protein [K05366; EC 2.4.99.28, 3.4.16.4]
  mrdA (JJL45_16035): (GenBank) penicillin-binding protein 2 [K05515; EC 3.4.16.4]
  JJL45_15205: transpeptidase family protein [K03587; EC 3.4.16.4]
